MapMan bin: protein > synthesis > ribosomal protein > unknown > large subunit > L34
Species: Eucalyptus grandis
Database: MapMan bin assignment (MapMan 3, Phytozome 201)
Identifier: 29.2.1.99.2.34
Parent bin: protein > synthesis > ribosomal protein > unknown > large subunit

Genes assigned to this bin (1):
- LOC104440916 (50S ribosomal protein L34, chloroplastic)
